# BGIOSGA004719 targets (part 4 of 5)

Organism: Oryza sativa Indica Group
Source: PlantRegMap
Method: promoter scan with the factor's binding motif, no further support

Genes with the motif in their promoter, continued:
BGIOSGA036140, BGIOSGA023121, BGIOSGA018110, BGIOSGA008138, BGIOSGA019851, BGIOSGA010584, BGIOSGA011509, BGIOSGA023978, BGIOSGA035232, BGIOSGA028346, BGIOSGA015020, BGIOSGA026603, BGIOSGA013345, BGIOSGA034981, BGIOSGA029995, BGIOSGA015289, BGIOSGA021831, BGIOSGA034844, BGIOSGA011528, BGIOSGA027319, BGIOSGA037784, BGIOSGA026718, BGIOSGA021646, BGIOSGA029341, BGIOSGA035016,
BGIOSGA027009, BGIOSGA012827, BGIOSGA025975, BGIOSGA020860, BGIOSGA011593, BGIOSGA017064, BGIOSGA017534, BGIOSGA002687, BGIOSGA025575, BGIOSGA034793, BGIOSGA026590, BGIOSGA034643, BGIOSGA023900, BGIOSGA025150, BGIOSGA029949, BGIOSGA007463, BGIOSGA010555, BGIOSGA034154, BGIOSGA020897, BGIOSGA010922, BGIOSGA027558, BGIOSGA005687, BGIOSGA008022, BGIOSGA033915, BGIOSGA024018,
BGIOSGA030964, BGIOSGA010544, BGIOSGA001255, BGIOSGA010993, BGIOSGA012116, BGIOSGA007426, BGIOSGA030780, BGIOSGA006970, BGIOSGA007534, BGIOSGA022277, BGIOSGA016488, BGIOSGA027986, BGIOSGA015508, BGIOSGA024206, BGIOSGA037270, BGIOSGA029710, BGIOSGA038662, BGIOSGA037191, BGIOSGA009183, BGIOSGA030941, BGIOSGA000877, BGIOSGA023134, BGIOSGA007664, BGIOSGA001822, BGIOSGA022304,
BGIOSGA016010, BGIOSGA020336, BGIOSGA019058, BGIOSGA003602, BGIOSGA014704, BGIOSGA024657, BGIOSGA015907, BGIOSGA038276, BGIOSGA033029, BGIOSGA033982, BGIOSGA006258, BGIOSGA025140, BGIOSGA010770, BGIOSGA002572, BGIOSGA006822, BGIOSGA026537, BGIOSGA029346, BGIOSGA017770, BGIOSGA003694, BGIOSGA023912, BGIOSGA008914, BGIOSGA026771, BGIOSGA003941, BGIOSGA034807, BGIOSGA024217,
BGIOSGA023896, BGIOSGA002024, BGIOSGA013671, BGIOSGA020084, BGIOSGA017970, BGIOSGA019886, BGIOSGA019688, BGIOSGA031595, BGIOSGA000423, BGIOSGA035680, BGIOSGA015793, BGIOSGA004676, BGIOSGA009998, BGIOSGA015780, BGIOSGA035835, BGIOSGA017917, BGIOSGA031613, BGIOSGA013735, BGIOSGA016799, BGIOSGA018729, BGIOSGA027758, BGIOSGA033732, BGIOSGA033204, BGIOSGA000332, BGIOSGA005316,
BGIOSGA014070, BGIOSGA000425, BGIOSGA007027, BGIOSGA038503, BGIOSGA012756, BGIOSGA033210, BGIOSGA000013, BGIOSGA032547, BGIOSGA021025, BGIOSGA003903, BGIOSGA033906, BGIOSGA023194, BGIOSGA037889, BGIOSGA030783, BGIOSGA007539, BGIOSGA015806, BGIOSGA013997, BGIOSGA027762, BGIOSGA031497, BGIOSGA000554, BGIOSGA021001, BGIOSGA035362, BGIOSGA025249, BGIOSGA033348, BGIOSGA015617,
BGIOSGA027280, BGIOSGA025409, BGIOSGA029707, BGIOSGA027463, BGIOSGA013077, BGIOSGA026675, BGIOSGA008638, BGIOSGA010816, BGIOSGA023767, BGIOSGA020020, BGIOSGA038915, BGIOSGA036158, BGIOSGA031108, BGIOSGA007324, BGIOSGA029347, BGIOSGA018795, BGIOSGA009378, BGIOSGA003306, BGIOSGA035965, BGIOSGA012166, BGIOSGA001208, BGIOSGA007719, BGIOSGA029628, BGIOSGA029777, BGIOSGA033073,
BGIOSGA007552, BGIOSGA040619, BGIOSGA032938, BGIOSGA002963, BGIOSGA016144, BGIOSGA033452, BGIOSGA017812, BGIOSGA034180, BGIOSGA011331, BGIOSGA033928, BGIOSGA016937, BGIOSGA005678, BGIOSGA025767, BGIOSGA037594, BGIOSGA034926, BGIOSGA008319, BGIOSGA021969, BGIOSGA001160, BGIOSGA026074, BGIOSGA027708, BGIOSGA009936, BGIOSGA009111, BGIOSGA033529, BGIOSGA031873, BGIOSGA028720,
BGIOSGA029880, BGIOSGA007403, BGIOSGA009171, BGIOSGA006657, BGIOSGA033713, BGIOSGA031187, BGIOSGA005634, BGIOSGA015053, BGIOSGA022816, BGIOSGA007171, BGIOSGA015413, BGIOSGA018420, BGIOSGA018746, BGIOSGA015166, BGIOSGA013167, BGIOSGA008237, BGIOSGA016467, BGIOSGA032969, BGIOSGA032946, BGIOSGA011094, BGIOSGA039830, BGIOSGA010716, BGIOSGA010200, BGIOSGA015213, BGIOSGA003433,
BGIOSGA020931, BGIOSGA008635, BGIOSGA033901, BGIOSGA020328, BGIOSGA010227, BGIOSGA012399, BGIOSGA031177, BGIOSGA003667, BGIOSGA029542, BGIOSGA036955, BGIOSGA031298, BGIOSGA034804, BGIOSGA040632, BGIOSGA000485, BGIOSGA026635, BGIOSGA020703, BGIOSGA033893, BGIOSGA021963, BGIOSGA005675, BGIOSGA019881, BGIOSGA013851, BGIOSGA009320, BGIOSGA022641, BGIOSGA026362, BGIOSGA014222,
BGIOSGA022452, BGIOSGA028746, BGIOSGA012780, BGIOSGA031733, BGIOSGA026901, BGIOSGA009408, BGIOSGA013299, BGIOSGA014739, BGIOSGA037846, BGIOSGA001345, BGIOSGA016117, BGIOSGA025370, BGIOSGA031482, BGIOSGA038781, BGIOSGA012879, BGIOSGA013036, BGIOSGA028722, BGIOSGA020912, BGIOSGA008789, BGIOSGA030552, BGIOSGA018961, BGIOSGA029401, BGIOSGA024956, BGIOSGA033417, BGIOSGA027788,
BGIOSGA009662, BGIOSGA023519, BGIOSGA037022, BGIOSGA029178, BGIOSGA002570, BGIOSGA000190, BGIOSGA022370, BGIOSGA037324, BGIOSGA015934, BGIOSGA020683, BGIOSGA012259, BGIOSGA018972, BGIOSGA039543, BGIOSGA026624, BGIOSGA024681, BGIOSGA002381, BGIOSGA019625, BGIOSGA017668, BGIOSGA020599, BGIOSGA016699, BGIOSGA021898, BGIOSGA035386, BGIOSGA009672, BGIOSGA020532, BGIOSGA011334,
BGIOSGA039631, BGIOSGA022354, BGIOSGA028421, BGIOSGA003352, BGIOSGA012571, BGIOSGA030317, BGIOSGA020814, BGIOSGA016157, BGIOSGA025338, BGIOSGA017948, BGIOSGA006124, BGIOSGA017432, BGIOSGA028227, BGIOSGA026059, BGIOSGA022755, BGIOSGA002586, BGIOSGA007762, BGIOSGA035409, BGIOSGA018636, BGIOSGA008350, BGIOSGA036522, BGIOSGA007667, BGIOSGA015345, BGIOSGA032683, BGIOSGA031239,
BGIOSGA022949, BGIOSGA005858, BGIOSGA040559, BGIOSGA010905, BGIOSGA020831, BGIOSGA002452, BGIOSGA029764, BGIOSGA005590, BGIOSGA014409, BGIOSGA017740, BGIOSGA004967, BGIOSGA019218, BGIOSGA024301, BGIOSGA036370, BGIOSGA000198, BGIOSGA035620, BGIOSGA006470, BGIOSGA032183, BGIOSGA026550, BGIOSGA008766, BGIOSGA036537, BGIOSGA005529, BGIOSGA021717, BGIOSGA033755, BGIOSGA023584,
BGIOSGA002351, BGIOSGA038908, BGIOSGA025489, BGIOSGA003986, BGIOSGA036052, BGIOSGA017596, BGIOSGA029990, BGIOSGA035578, BGIOSGA021539, BGIOSGA009629, BGIOSGA008381, BGIOSGA005948, BGIOSGA012608, BGIOSGA007836, BGIOSGA011492, BGIOSGA008109, BGIOSGA037649, BGIOSGA019281, BGIOSGA034470, BGIOSGA000473, BGIOSGA022933, BGIOSGA018567, BGIOSGA003493, BGIOSGA018822, BGIOSGA036072,
BGIOSGA005582, BGIOSGA015692, BGIOSGA009522, BGIOSGA031691, BGIOSGA021327, BGIOSGA031913, BGIOSGA016779, BGIOSGA021018, BGIOSGA029488, BGIOSGA016447, BGIOSGA013378, BGIOSGA015914, BGIOSGA035819, BGIOSGA015325, BGIOSGA015425, BGIOSGA005748, BGIOSGA006735, BGIOSGA020186, BGIOSGA000050, BGIOSGA002923, BGIOSGA003586, BGIOSGA020926, BGIOSGA009685, BGIOSGA019039, BGIOSGA016449,
BGIOSGA009484, BGIOSGA013448, BGIOSGA028738, BGIOSGA025622, BGIOSGA004769, BGIOSGA037425, BGIOSGA009226, BGIOSGA017337, BGIOSGA029627, BGIOSGA011367, BGIOSGA021945, BGIOSGA031661, BGIOSGA033415, BGIOSGA016438, BGIOSGA029273, BGIOSGA022395, BGIOSGA015369, BGIOSGA017130, BGIOSGA014980, BGIOSGA026262, BGIOSGA022413, BGIOSGA026803, BGIOSGA033394, BGIOSGA024939, BGIOSGA000271,
BGIOSGA000844, BGIOSGA001543, BGIOSGA001747, BGIOSGA007485, BGIOSGA021659, BGIOSGA036100, BGIOSGA024129, BGIOSGA014216, BGIOSGA009951, BGIOSGA033471, BGIOSGA036226, BGIOSGA026236, BGIOSGA034972, BGIOSGA025701, BGIOSGA030248, BGIOSGA005603, BGIOSGA027315, BGIOSGA035718, BGIOSGA020675, BGIOSGA007819, BGIOSGA010991, BGIOSGA013359, BGIOSGA021524, BGIOSGA019382, BGIOSGA033356,
BGIOSGA008100, BGIOSGA032704, BGIOSGA031603, BGIOSGA024085, BGIOSGA025809, BGIOSGA031559, BGIOSGA038755, BGIOSGA034370, BGIOSGA033365, BGIOSGA015721, BGIOSGA023154, BGIOSGA019161, BGIOSGA008763, BGIOSGA032744, BGIOSGA028594, BGIOSGA006748, BGIOSGA011581, BGIOSGA038590, BGIOSGA024231, BGIOSGA036261, BGIOSGA019867, BGIOSGA028980, BGIOSGA031520, BGIOSGA000533, BGIOSGA000751,
BGIOSGA000328, BGIOSGA015102, BGIOSGA029461, BGIOSGA023551, BGIOSGA016035, BGIOSGA012048, BGIOSGA002863, BGIOSGA029478, BGIOSGA009228, BGIOSGA008569, BGIOSGA030641, BGIOSGA009161, BGIOSGA036675, BGIOSGA017218, BGIOSGA013939, BGIOSGA023562, BGIOSGA005367, BGIOSGA015238, BGIOSGA030402, BGIOSGA025384, BGIOSGA028618, BGIOSGA001608, BGIOSGA036574, BGIOSGA001888, BGIOSGA005023,
BGIOSGA021108, BGIOSGA010380, BGIOSGA035161, BGIOSGA020608, BGIOSGA002442, BGIOSGA029549, BGIOSGA001924, BGIOSGA016074, BGIOSGA007050, BGIOSGA019456, BGIOSGA036742, BGIOSGA012222, BGIOSGA001300, BGIOSGA033712, BGIOSGA007602, BGIOSGA004660, BGIOSGA006633, BGIOSGA019463, BGIOSGA012644, BGIOSGA003199, BGIOSGA037624, BGIOSGA022548, BGIOSGA017640, BGIOSGA016424, BGIOSGA027640,
BGIOSGA031034, BGIOSGA005300, BGIOSGA005825, BGIOSGA028637, BGIOSGA029708, BGIOSGA027992, BGIOSGA023464, BGIOSGA034295, BGIOSGA014077, BGIOSGA002298, BGIOSGA002137, BGIOSGA039155, BGIOSGA029604, BGIOSGA014785, BGIOSGA000098, BGIOSGA022405, BGIOSGA023537, BGIOSGA027646, BGIOSGA030867, BGIOSGA034599, BGIOSGA026355, BGIOSGA028661, BGIOSGA011708, BGIOSGA013420, BGIOSGA019299,
BGIOSGA020593, BGIOSGA035961, BGIOSGA040588, BGIOSGA012225, BGIOSGA023853, BGIOSGA011934, BGIOSGA024905, BGIOSGA009801, BGIOSGA009806, BGIOSGA003674, BGIOSGA033706, BGIOSGA004020, BGIOSGA019355, BGIOSGA015150, BGIOSGA014179, BGIOSGA016294, BGIOSGA008452, BGIOSGA023104, BGIOSGA008266, BGIOSGA016440, BGIOSGA014666, BGIOSGA030533, BGIOSGA039046, BGIOSGA022707, BGIOSGA022449,
BGIOSGA005242, BGIOSGA026325, BGIOSGA029486, BGIOSGA005657, BGIOSGA020263, BGIOSGA008351, BGIOSGA016762, BGIOSGA005846, BGIOSGA015788, BGIOSGA019369, BGIOSGA023397, BGIOSGA009587, BGIOSGA002015, BGIOSGA015778, BGIOSGA006908, BGIOSGA037677, BGIOSGA023570, BGIOSGA034143, BGIOSGA027768, BGIOSGA010032, BGIOSGA032594, BGIOSGA013285, BGIOSGA004379, BGIOSGA033240, BGIOSGA028769,
BGIOSGA030884, BGIOSGA003275, BGIOSGA009302, BGIOSGA023769, BGIOSGA037565, BGIOSGA033350, BGIOSGA016267, BGIOSGA010679, BGIOSGA035450, BGIOSGA032877, BGIOSGA002915, BGIOSGA010327, BGIOSGA008205, BGIOSGA017386, BGIOSGA005036, BGIOSGA011930, BGIOSGA035853, BGIOSGA018047, BGIOSGA023179, BGIOSGA003576, BGIOSGA000900, BGIOSGA020399, BGIOSGA029291, BGIOSGA030256, BGIOSGA006836,
BGIOSGA026861, BGIOSGA035890, BGIOSGA035100, BGIOSGA029576, BGIOSGA024975, BGIOSGA029566, BGIOSGA018674, BGIOSGA003703, BGIOSGA020215, BGIOSGA031926, BGIOSGA029772, BGIOSGA005075, BGIOSGA011931, BGIOSGA023923, BGIOSGA023524, BGIOSGA016674, BGIOSGA010299, BGIOSGA016278, BGIOSGA018932, BGIOSGA002095, BGIOSGA007450, BGIOSGA031539, BGIOSGA019604, BGIOSGA000911, BGIOSGA017892,
BGIOSGA029821, BGIOSGA035933, BGIOSGA001188, BGIOSGA009791, BGIOSGA013744, BGIOSGA018365, BGIOSGA024588, BGIOSGA005244, BGIOSGA038850, BGIOSGA026333, BGIOSGA029731, BGIOSGA016997, BGIOSGA013396, BGIOSGA019661, BGIOSGA005446, BGIOSGA015115, BGIOSGA015149, BGIOSGA002482, BGIOSGA026508, BGIOSGA025643, BGIOSGA033892, BGIOSGA001706, BGIOSGA037988, BGIOSGA020618, BGIOSGA028838,
BGIOSGA006063, BGIOSGA018021, BGIOSGA006216, BGIOSGA024653, BGIOSGA022792, BGIOSGA019263, BGIOSGA029855, BGIOSGA000514, BGIOSGA018562, BGIOSGA000562, BGIOSGA002050, BGIOSGA007289, BGIOSGA012454, BGIOSGA037752, BGIOSGA033743, BGIOSGA022409, BGIOSGA019171, BGIOSGA018194, BGIOSGA019740, BGIOSGA018271, BGIOSGA014313, BGIOSGA010981, BGIOSGA005010, BGIOSGA025967, BGIOSGA021754,
BGIOSGA029567, BGIOSGA004902, BGIOSGA025336, BGIOSGA037601, BGIOSGA024098, BGIOSGA033309, BGIOSGA015501, BGIOSGA000622, BGIOSGA009430, BGIOSGA037679, BGIOSGA025434, BGIOSGA025069, BGIOSGA000615, BGIOSGA025296, BGIOSGA002875, BGIOSGA017510, BGIOSGA006123, BGIOSGA026697, BGIOSGA003879, BGIOSGA010654, BGIOSGA028316, BGIOSGA002038, BGIOSGA027003, BGIOSGA024160, BGIOSGA001965,
BGIOSGA007965, BGIOSGA002828, BGIOSGA018545, BGIOSGA020708, BGIOSGA037530, BGIOSGA005795, BGIOSGA022781, BGIOSGA014107, BGIOSGA014868, BGIOSGA028318, BGIOSGA025545, BGIOSGA004763, BGIOSGA035369, BGIOSGA028759, BGIOSGA027851, BGIOSGA036906, BGIOSGA000309, BGIOSGA014639, BGIOSGA005190, BGIOSGA030701, BGIOSGA013527, BGIOSGA004070, BGIOSGA003960, BGIOSGA029384, BGIOSGA016339,
BGIOSGA016002, BGIOSGA033741, BGIOSGA038605, BGIOSGA027808, BGIOSGA021538, BGIOSGA031008, BGIOSGA016256, BGIOSGA014300, BGIOSGA010305, BGIOSGA027135, BGIOSGA012815, BGIOSGA028653, BGIOSGA032931, BGIOSGA031244, BGIOSGA030660, BGIOSGA032515, BGIOSGA018874, BGIOSGA025258, BGIOSGA035182, BGIOSGA007000, BGIOSGA013726, BGIOSGA021626, BGIOSGA007501, BGIOSGA026896, BGIOSGA003041,
BGIOSGA034331, BGIOSGA010632, BGIOSGA014188, BGIOSGA002153, BGIOSGA005754, BGIOSGA034074, BGIOSGA026102, BGIOSGA021654, BGIOSGA035406, BGIOSGA001724, BGIOSGA028226, BGIOSGA026959, BGIOSGA004118, BGIOSGA024037, BGIOSGA037080, BGIOSGA003887, BGIOSGA023191, BGIOSGA023904, BGIOSGA002068, BGIOSGA028804, BGIOSGA011802, BGIOSGA020859, BGIOSGA022097, BGIOSGA027774, BGIOSGA013072,
BGIOSGA012061, BGIOSGA032212, BGIOSGA023433, BGIOSGA004539, BGIOSGA016164, BGIOSGA037500, BGIOSGA006934, BGIOSGA040704, BGIOSGA001220, BGIOSGA023591, BGIOSGA030508, BGIOSGA028874, BGIOSGA016481, BGIOSGA016706, BGIOSGA026919, BGIOSGA012148, BGIOSGA000257, BGIOSGA020339, BGIOSGA021481, BGIOSGA024233, BGIOSGA005215, BGIOSGA016788, BGIOSGA005870, BGIOSGA025110, BGIOSGA007030,
BGIOSGA005348, BGIOSGA013557, BGIOSGA038427, BGIOSGA016377, BGIOSGA019956, BGIOSGA016516, BGIOSGA013421, BGIOSGA006968, BGIOSGA008447, BGIOSGA015291, BGIOSGA009773, BGIOSGA009114, BGIOSGA013106, BGIOSGA019040, BGIOSGA031373, BGIOSGA009085, BGIOSGA033074, BGIOSGA009958, BGIOSGA027550, BGIOSGA037123, BGIOSGA030566, BGIOSGA004508, BGIOSGA016733, BGIOSGA006522, BGIOSGA010486,
BGIOSGA037013, BGIOSGA034537, BGIOSGA003174, BGIOSGA012062, BGIOSGA024452, BGIOSGA009094, BGIOSGA016080, BGIOSGA031837, BGIOSGA037954, BGIOSGA027898, BGIOSGA023077, BGIOSGA005626, BGIOSGA012412, BGIOSGA000291, BGIOSGA019314, BGIOSGA020118, BGIOSGA016738, BGIOSGA022652, BGIOSGA035834, BGIOSGA017126, BGIOSGA038367, BGIOSGA027742, BGIOSGA030649, BGIOSGA029734, BGIOSGA018298,
BGIOSGA015446, BGIOSGA019194, BGIOSGA005456, BGIOSGA019602, BGIOSGA002375, BGIOSGA034204, BGIOSGA012722, BGIOSGA000207, BGIOSGA030823, BGIOSGA020866, BGIOSGA002165, BGIOSGA028485, BGIOSGA037365, BGIOSGA020696, BGIOSGA011591, BGIOSGA002347, BGIOSGA022279, BGIOSGA029094, BGIOSGA009606, BGIOSGA024930, BGIOSGA021753, BGIOSGA035525, BGIOSGA002454, BGIOSGA026048, BGIOSGA037268,
BGIOSGA033825, BGIOSGA040511, BGIOSGA007881, BGIOSGA017460, BGIOSGA006382, BGIOSGA013163, BGIOSGA037880, BGIOSGA034768, BGIOSGA000974, BGIOSGA026416, BGIOSGA004847, BGIOSGA036633, BGIOSGA022524, BGIOSGA027568, BGIOSGA023553, BGIOSGA009296, BGIOSGA032405, BGIOSGA008298, BGIOSGA019184, BGIOSGA034876, BGIOSGA005979, BGIOSGA024107, BGIOSGA020162, BGIOSGA027254, BGIOSGA031767,
BGIOSGA030794, BGIOSGA011577, BGIOSGA007039, BGIOSGA027425, BGIOSGA005208, BGIOSGA024577, BGIOSGA001029, BGIOSGA009900, BGIOSGA022287, BGIOSGA004570, BGIOSGA011050, BGIOSGA020765, BGIOSGA009054, BGIOSGA010877, BGIOSGA011395, BGIOSGA013603, BGIOSGA012281, BGIOSGA020661, BGIOSGA019323, BGIOSGA002173, BGIOSGA023534, BGIOSGA011263, BGIOSGA036569, BGIOSGA035785, BGIOSGA032813,
BGIOSGA035841, BGIOSGA008372, BGIOSGA026793, BGIOSGA013615, BGIOSGA010542, BGIOSGA016714, BGIOSGA019941, BGIOSGA026176, BGIOSGA014098, BGIOSGA033165, BGIOSGA022528, BGIOSGA015858, BGIOSGA031097, BGIOSGA018471, BGIOSGA016992, BGIOSGA010029, BGIOSGA036358, BGIOSGA010709, BGIOSGA002307, BGIOSGA019994, BGIOSGA007742, BGIOSGA021905, BGIOSGA025347, BGIOSGA002054, BGIOSGA009627,
BGIOSGA013877, BGIOSGA012457, BGIOSGA025668, BGIOSGA023242, BGIOSGA027730, BGIOSGA026158, BGIOSGA022056, BGIOSGA021545, BGIOSGA022013, BGIOSGA031059, BGIOSGA036096, BGIOSGA028257, BGIOSGA032976, BGIOSGA017861, BGIOSGA034498, BGIOSGA003421, BGIOSGA004895, BGIOSGA002942, BGIOSGA013703, BGIOSGA011961, BGIOSGA008339, BGIOSGA017237, BGIOSGA027750, BGIOSGA004006, BGIOSGA029822,
BGIOSGA029270, BGIOSGA014934, BGIOSGA003021, BGIOSGA023727, BGIOSGA001172, BGIOSGA020106, BGIOSGA022602, BGIOSGA023610, BGIOSGA019068, BGIOSGA033357, BGIOSGA034661, BGIOSGA009286, BGIOSGA007040, BGIOSGA027949, BGIOSGA008210, BGIOSGA005711, BGIOSGA016015, BGIOSGA014272, BGIOSGA009879, BGIOSGA015190, BGIOSGA016784, BGIOSGA000494, BGIOSGA007766, BGIOSGA012819, BGIOSGA009038,
BGIOSGA034542, BGIOSGA030041, BGIOSGA025667, BGIOSGA002940, BGIOSGA007392, BGIOSGA002418, BGIOSGA039479, BGIOSGA028033, BGIOSGA012276, BGIOSGA034165, BGIOSGA013862, BGIOSGA006527, BGIOSGA017674, BGIOSGA029555, BGIOSGA011731, BGIOSGA026762, BGIOSGA013855, BGIOSGA034488, BGIOSGA038236, BGIOSGA002948, BGIOSGA017161, BGIOSGA023931, BGIOSGA025508, BGIOSGA030706, BGIOSGA021503,
BGIOSGA030200, BGIOSGA040482, BGIOSGA034068, BGIOSGA034412, BGIOSGA028715, BGIOSGA014626, BGIOSGA004451, BGIOSGA007988, BGIOSGA007511, BGIOSGA015632, BGIOSGA007622, BGIOSGA005174, BGIOSGA023511, BGIOSGA001850, BGIOSGA021964, BGIOSGA034229, BGIOSGA022955, BGIOSGA002801, BGIOSGA033955, BGIOSGA017657, BGIOSGA040507, BGIOSGA021619, BGIOSGA021559, BGIOSGA002171, BGIOSGA027162,
BGIOSGA023889, BGIOSGA012150, BGIOSGA000447, BGIOSGA027357, BGIOSGA018999, BGIOSGA020519, BGIOSGA000406, BGIOSGA012922, BGIOSGA028866, BGIOSGA023783, BGIOSGA011771, BGIOSGA025272, BGIOSGA015696, BGIOSGA038368, BGIOSGA021704, BGIOSGA039437, BGIOSGA013026, BGIOSGA013852, BGIOSGA015017, BGIOSGA019149, BGIOSGA028416, BGIOSGA014750, BGIOSGA002433, BGIOSGA036671, BGIOSGA020029,
BGIOSGA024944, BGIOSGA027148, BGIOSGA010999, BGIOSGA031105, BGIOSGA035387, BGIOSGA037497, BGIOSGA005589, BGIOSGA035384, BGIOSGA017849, BGIOSGA019852, BGIOSGA031341, BGIOSGA020171, BGIOSGA021803, BGIOSGA037564, BGIOSGA025755, BGIOSGA009686, BGIOSGA031633, BGIOSGA021383, BGIOSGA025480, BGIOSGA022088, BGIOSGA029043, BGIOSGA001562, BGIOSGA026110, BGIOSGA008480, BGIOSGA016591,
BGIOSGA023972, BGIOSGA027394, BGIOSGA024636, BGIOSGA014554, BGIOSGA006247, BGIOSGA027341, BGIOSGA020678, BGIOSGA015368, BGIOSGA036274, BGIOSGA036070, BGIOSGA028740, BGIOSGA008672, BGIOSGA014841, BGIOSGA019988, BGIOSGA020306, BGIOSGA004519, BGIOSGA013993, BGIOSGA026371, BGIOSGA005288, BGIOSGA020895, BGIOSGA031944, BGIOSGA031331, BGIOSGA017215, BGIOSGA015024, BGIOSGA003932,
BGIOSGA031748, BGIOSGA028200, BGIOSGA002691, BGIOSGA020756, BGIOSGA032249, BGIOSGA019189, BGIOSGA035804, BGIOSGA022951, BGIOSGA012255, BGIOSGA029351, BGIOSGA032827, BGIOSGA030862, BGIOSGA009864, BGIOSGA015552, BGIOSGA007533, BGIOSGA038017, BGIOSGA027374, BGIOSGA008396, BGIOSGA033827, BGIOSGA036009, BGIOSGA008561, BGIOSGA025866, BGIOSGA020320, BGIOSGA000166, BGIOSGA035640,
BGIOSGA025703, BGIOSGA002414, BGIOSGA030028, BGIOSGA004611, BGIOSGA026072, BGIOSGA021328, BGIOSGA003608, BGIOSGA017280, BGIOSGA026248, BGIOSGA023559, BGIOSGA021085, BGIOSGA030010, BGIOSGA026616, BGIOSGA025720, BGIOSGA002820, BGIOSGA036632, BGIOSGA016789, BGIOSGA010147, BGIOSGA019066, BGIOSGA000299, BGIOSGA027046, BGIOSGA008826, BGIOSGA017845, BGIOSGA029780, BGIOSGA022392,
BGIOSGA017430, BGIOSGA034741, BGIOSGA008989, BGIOSGA038868, BGIOSGA010455, BGIOSGA026619, BGIOSGA004110, BGIOSGA017881, BGIOSGA008495, BGIOSGA020449, BGIOSGA024725, BGIOSGA004431, BGIOSGA013663, BGIOSGA016434, BGIOSGA014832, BGIOSGA032030, BGIOSGA029169, BGIOSGA031368, BGIOSGA000706, BGIOSGA006891, BGIOSGA002345, BGIOSGA020321, BGIOSGA024550, BGIOSGA030472, BGIOSGA002614,
BGIOSGA037818, BGIOSGA034164, BGIOSGA006736, BGIOSGA025088, BGIOSGA002010, BGIOSGA007656, BGIOSGA011372, BGIOSGA009665, BGIOSGA000163, BGIOSGA031444, BGIOSGA002330, BGIOSGA005714, BGIOSGA036187, BGIOSGA021051, BGIOSGA016529, BGIOSGA018193, BGIOSGA006973, BGIOSGA020128, BGIOSGA029884, BGIOSGA028983, BGIOSGA011925, BGIOSGA029559, BGIOSGA000218, BGIOSGA012660, BGIOSGA012398,
BGIOSGA010633, BGIOSGA005636, BGIOSGA040437, BGIOSGA010346, BGIOSGA024073, BGIOSGA027143, BGIOSGA009456, BGIOSGA026686, BGIOSGA039256, BGIOSGA001481, BGIOSGA018696, BGIOSGA002073, BGIOSGA031019, BGIOSGA018939, BGIOSGA013785, BGIOSGA004607, BGIOSGA035217, BGIOSGA004804, BGIOSGA014606, BGIOSGA035225, BGIOSGA021832, BGIOSGA034680, BGIOSGA030988, BGIOSGA035689, BGIOSGA004647,
BGIOSGA005072, BGIOSGA008680, BGIOSGA023997, BGIOSGA007561, BGIOSGA008727, BGIOSGA021787, BGIOSGA026209, BGIOSGA012610, BGIOSGA035308, BGIOSGA014940, BGIOSGA029092, BGIOSGA036294, BGIOSGA030827, BGIOSGA017748, BGIOSGA017641, BGIOSGA007038, BGIOSGA008965, BGIOSGA013764, BGIOSGA016948, BGIOSGA000809, BGIOSGA016993, BGIOSGA027490, BGIOSGA032856, BGIOSGA036998, BGIOSGA022775,
BGIOSGA021368, BGIOSGA020529, BGIOSGA012320, BGIOSGA033445, BGIOSGA018323, BGIOSGA005547, BGIOSGA019358, BGIOSGA033355, BGIOSGA022454, BGIOSGA029405, BGIOSGA034279, BGIOSGA003253, BGIOSGA030020, BGIOSGA013457, BGIOSGA002410, BGIOSGA023055, BGIOSGA014381, BGIOSGA005905, BGIOSGA016705, BGIOSGA007948, BGIOSGA007636, BGIOSGA031176, BGIOSGA018975, BGIOSGA013759, BGIOSGA006826,
BGIOSGA018985, BGIOSGA034316, BGIOSGA024078, BGIOSGA035051, BGIOSGA038162, BGIOSGA034873, BGIOSGA003733, BGIOSGA027006, BGIOSGA015585, BGIOSGA037278, BGIOSGA006279, BGIOSGA019957, BGIOSGA000763, BGIOSGA032870, BGIOSGA001256, BGIOSGA031464, BGIOSGA000585, BGIOSGA021572, BGIOSGA029205, BGIOSGA022337, BGIOSGA010233, BGIOSGA010354, BGIOSGA026084, BGIOSGA018376, BGIOSGA005014,
BGIOSGA033249, BGIOSGA019872, BGIOSGA028271, BGIOSGA026267, BGIOSGA019211, BGIOSGA014368, BGIOSGA032883, BGIOSGA005126, BGIOSGA006920, BGIOSGA024056, BGIOSGA021798, BGIOSGA035655, BGIOSGA018962, BGIOSGA010118, BGIOSGA014051, BGIOSGA018601, BGIOSGA005144, BGIOSGA010459, BGIOSGA010687, BGIOSGA017659, BGIOSGA024397, BGIOSGA032319, BGIOSGA005501, BGIOSGA033495, BGIOSGA024392,
BGIOSGA001620, BGIOSGA023927, BGIOSGA016562, BGIOSGA032115, BGIOSGA012541, BGIOSGA023009, BGIOSGA017335, BGIOSGA018879, BGIOSGA017654, BGIOSGA033907, BGIOSGA005735, BGIOSGA027687, BGIOSGA007462, BGIOSGA036479, BGIOSGA040742, BGIOSGA018393, BGIOSGA012546, BGIOSGA008335, BGIOSGA021984, BGIOSGA017796, BGIOSGA009217, BGIOSGA027272, BGIOSGA026924, BGIOSGA022633, BGIOSGA033771,
BGIOSGA039725, BGIOSGA016806, BGIOSGA022456, BGIOSGA010624, BGIOSGA007640, BGIOSGA022631, BGIOSGA024780, BGIOSGA025951, BGIOSGA038460, BGIOSGA026931, BGIOSGA009660, BGIOSGA013648, BGIOSGA017759, BGIOSGA027671, BGIOSGA032890, BGIOSGA014095, BGIOSGA032820, BGIOSGA004894, BGIOSGA009049, BGIOSGA005995, BGIOSGA025045, BGIOSGA019282, BGIOSGA023496, BGIOSGA024087, BGIOSGA005372,
BGIOSGA005181, BGIOSGA037750, BGIOSGA009784, BGIOSGA032197, BGIOSGA033265, BGIOSGA000624, BGIOSGA014422, BGIOSGA020855, BGIOSGA038509, BGIOSGA000327, BGIOSGA026674, BGIOSGA033146, BGIOSGA026235, BGIOSGA021065, BGIOSGA002242, BGIOSGA012747, BGIOSGA011892, BGIOSGA030677, BGIOSGA009889, BGIOSGA023410, BGIOSGA019996, BGIOSGA014445, BGIOSGA012743, BGIOSGA020317, BGIOSGA011274,
BGIOSGA009124, BGIOSGA029868, BGIOSGA036856, BGIOSGA037826, BGIOSGA009670, BGIOSGA014498, BGIOSGA040481, BGIOSGA007579, BGIOSGA024482, BGIOSGA010731, BGIOSGA028777, BGIOSGA027037, BGIOSGA012144, BGIOSGA009643, BGIOSGA026954, BGIOSGA004173, BGIOSGA024941, BGIOSGA025445, BGIOSGA023430, BGIOSGA016429, BGIOSGA027551, BGIOSGA035041, BGIOSGA028439, BGIOSGA035980, BGIOSGA031480,
BGIOSGA021907, BGIOSGA021103, BGIOSGA003167, BGIOSGA005219, BGIOSGA009884, BGIOSGA015373, BGIOSGA025185, BGIOSGA027624, BGIOSGA031458, BGIOSGA028008, BGIOSGA015298, BGIOSGA024759, BGIOSGA020005, BGIOSGA030970, BGIOSGA037777, BGIOSGA036880, BGIOSGA014551, BGIOSGA015798, BGIOSGA000412, BGIOSGA008606, BGIOSGA001470, BGIOSGA032997, BGIOSGA022448, BGIOSGA018364, BGIOSGA011914,
BGIOSGA015730, BGIOSGA008724, BGIOSGA013829, BGIOSGA031677, BGIOSGA013005, BGIOSGA027689, BGIOSGA000030, BGIOSGA011140, BGIOSGA013329, BGIOSGA032985, BGIOSGA018218, BGIOSGA003627, BGIOSGA002508, BGIOSGA017803, BGIOSGA024779, BGIOSGA036814, BGIOSGA034197, BGIOSGA033048, BGIOSGA030297, BGIOSGA006024, BGIOSGA003538, BGIOSGA022154, BGIOSGA026609, BGIOSGA026122, BGIOSGA029831,
BGIOSGA035930, BGIOSGA012204, BGIOSGA026419, BGIOSGA004464, BGIOSGA032223, BGIOSGA024743, BGIOSGA037476, BGIOSGA018877, BGIOSGA005662, BGIOSGA005314, BGIOSGA037758, BGIOSGA036860, BGIOSGA027404, BGIOSGA035266, BGIOSGA010084, BGIOSGA020937, BGIOSGA009418, BGIOSGA018690, BGIOSGA005466, BGIOSGA024399, BGIOSGA020066, BGIOSGA009781, BGIOSGA003687, BGIOSGA036956, BGIOSGA017925,
BGIOSGA028473, BGIOSGA006994, BGIOSGA031265, BGIOSGA023847, BGIOSGA012829, BGIOSGA025038, BGIOSGA022726, BGIOSGA021726, BGIOSGA002955, BGIOSGA001942, BGIOSGA007212, BGIOSGA034863, BGIOSGA003261, BGIOSGA011357, BGIOSGA011295, BGIOSGA011133, BGIOSGA011745, BGIOSGA030055, BGIOSGA023120, BGIOSGA010432, BGIOSGA023793, BGIOSGA000033, BGIOSGA016863, BGIOSGA000917, BGIOSGA008994,
BGIOSGA018256, BGIOSGA034423, BGIOSGA023052, BGIOSGA018232, BGIOSGA021690, BGIOSGA013585, BGIOSGA028054, BGIOSGA009772, BGIOSGA003726, BGIOSGA019156, BGIOSGA004732, BGIOSGA019116, BGIOSGA027641, BGIOSGA002967, BGIOSGA017614, BGIOSGA018563, BGIOSGA010298, BGIOSGA002539, BGIOSGA026030, BGIOSGA023875, BGIOSGA035465, BGIOSGA035919, BGIOSGA015479, BGIOSGA032709, BGIOSGA010934,
BGIOSGA003959, BGIOSGA008720, BGIOSGA023851, BGIOSGA037185, BGIOSGA018770, BGIOSGA013794, BGIOSGA016419, BGIOSGA028592, BGIOSGA020817, BGIOSGA001373, BGIOSGA020221, BGIOSGA019887, BGIOSGA018631, BGIOSGA040436, BGIOSGA011762, BGIOSGA007318, BGIOSGA023113, BGIOSGA005184, BGIOSGA013422, BGIOSGA009763, BGIOSGA038744, BGIOSGA024978, BGIOSGA025107, BGIOSGA000444, BGIOSGA015905,
BGIOSGA029618, BGIOSGA020157, BGIOSGA000717, BGIOSGA016807, BGIOSGA000335, BGIOSGA035368, BGIOSGA029106, BGIOSGA007151, BGIOSGA020663, BGIOSGA026424, BGIOSGA022774, BGIOSGA035278, BGIOSGA031533, BGIOSGA038538, BGIOSGA012774, BGIOSGA022813, BGIOSGA015193, BGIOSGA024071, BGIOSGA016612, BGIOSGA008721, BGIOSGA005906, BGIOSGA015877, BGIOSGA033158, BGIOSGA020201, BGIOSGA036133,
BGIOSGA020673, BGIOSGA021099, BGIOSGA022532, BGIOSGA013846, BGIOSGA022601, BGIOSGA014251, BGIOSGA022170, BGIOSGA032530, BGIOSGA031141, BGIOSGA022575, BGIOSGA001077, BGIOSGA001754, BGIOSGA011505, BGIOSGA022778, BGIOSGA003077, BGIOSGA025155, BGIOSGA014754, BGIOSGA020062, BGIOSGA028178, BGIOSGA037118, BGIOSGA009237, BGIOSGA001943, BGIOSGA039935, BGIOSGA006442, BGIOSGA026113,
BGIOSGA036560, BGIOSGA025833, BGIOSGA005120, BGIOSGA028479, BGIOSGA001760, BGIOSGA035286, BGIOSGA037656, BGIOSGA007386, BGIOSGA031608, BGIOSGA020777, BGIOSGA020639, BGIOSGA016323, BGIOSGA013865, BGIOSGA034360, BGIOSGA008988, BGIOSGA034232, BGIOSGA025987, BGIOSGA008449, BGIOSGA002658, BGIOSGA010353, BGIOSGA023461, BGIOSGA032829, BGIOSGA003096, BGIOSGA028851, BGIOSGA037079,
BGIOSGA025266, BGIOSGA003792, BGIOSGA012672, BGIOSGA021934, BGIOSGA016783, BGIOSGA024003, BGIOSGA035198, BGIOSGA031015, BGIOSGA006779, BGIOSGA008861, BGIOSGA033500, BGIOSGA027151, BGIOSGA022462, BGIOSGA033011, BGIOSGA033358, BGIOSGA005386, BGIOSGA024696, BGIOSGA029573, BGIOSGA015082, BGIOSGA031257, BGIOSGA034441, BGIOSGA015940, BGIOSGA015724, BGIOSGA020344, BGIOSGA031338,
BGIOSGA036723, BGIOSGA008909, BGIOSGA037644, BGIOSGA028655, BGIOSGA008442, BGIOSGA035113, BGIOSGA018748, BGIOSGA007637, BGIOSGA020413, BGIOSGA003223, BGIOSGA006482, BGIOSGA034363, BGIOSGA020820, BGIOSGA016879, BGIOSGA028121, BGIOSGA035862, BGIOSGA001566, BGIOSGA025408, BGIOSGA026219, BGIOSGA032587, BGIOSGA036731, BGIOSGA033407, BGIOSGA021941, BGIOSGA035758, BGIOSGA020050,
BGIOSGA001215, BGIOSGA003110, BGIOSGA020377, BGIOSGA012249, BGIOSGA012230, BGIOSGA026210, BGIOSGA007735, BGIOSGA018413, BGIOSGA035199, BGIOSGA026547, BGIOSGA026449, BGIOSGA014935, BGIOSGA034932, BGIOSGA005868, BGIOSGA001314, BGIOSGA030398, BGIOSGA009856, BGIOSGA019185, BGIOSGA014375, BGIOSGA024763, BGIOSGA024864, BGIOSGA018254, BGIOSGA040666, BGIOSGA029318, BGIOSGA016732,
BGIOSGA032411, BGIOSGA023535, BGIOSGA036963, BGIOSGA002950, BGIOSGA005057, BGIOSGA008831, BGIOSGA008810, BGIOSGA035658, BGIOSGA029170, BGIOSGA033175, BGIOSGA034914, BGIOSGA035938, BGIOSGA010686, BGIOSGA015948, BGIOSGA028211, BGIOSGA036136, BGIOSGA005788, BGIOSGA037812, BGIOSGA027353, BGIOSGA009127, BGIOSGA029811, BGIOSGA031163, BGIOSGA009652, BGIOSGA009678, BGIOSGA023082,
BGIOSGA020498, BGIOSGA016480, BGIOSGA032635, BGIOSGA008754, BGIOSGA022511, BGIOSGA010706, BGIOSGA005212, BGIOSGA009120, BGIOSGA024680, BGIOSGA007855, BGIOSGA008674, BGIOSGA026535, BGIOSGA023658, BGIOSGA006962, BGIOSGA009822, BGIOSGA010279, BGIOSGA025056, BGIOSGA016265, BGIOSGA027495, BGIOSGA018171, BGIOSGA018702, BGIOSGA018071, BGIOSGA028572, BGIOSGA004097, BGIOSGA032377,
BGIOSGA002081, BGIOSGA012792, BGIOSGA031270, BGIOSGA011049, BGIOSGA017374, BGIOSGA039432, BGIOSGA027354, BGIOSGA026579, BGIOSGA009733, BGIOSGA020338, BGIOSGA021504, BGIOSGA018791, BGIOSGA024803, BGIOSGA028909, BGIOSGA003768, BGIOSGA009041, BGIOSGA037669, BGIOSGA027306, BGIOSGA024121, BGIOSGA006238, BGIOSGA026321, BGIOSGA017309, BGIOSGA001859, BGIOSGA031438, BGIOSGA020477,
BGIOSGA004566, BGIOSGA001595, BGIOSGA019292, BGIOSGA005160, BGIOSGA017301, BGIOSGA023006, BGIOSGA019364, BGIOSGA001061, BGIOSGA023780, BGIOSGA019041, BGIOSGA012787, BGIOSGA027345, BGIOSGA020359, BGIOSGA001230, BGIOSGA020230, BGIOSGA033090, BGIOSGA004382, BGIOSGA038490, BGIOSGA016284, BGIOSGA022772, BGIOSGA014886, BGIOSGA012033, BGIOSGA029262, BGIOSGA008847, BGIOSGA031594,
BGIOSGA022938, BGIOSGA014113, BGIOSGA010170, BGIOSGA006501, BGIOSGA011311, BGIOSGA002288, BGIOSGA029875, BGIOSGA024284, BGIOSGA024949, BGIOSGA035172, BGIOSGA026652, BGIOSGA018671, BGIOSGA028971, BGIOSGA006249, BGIOSGA000921, BGIOSGA014902, BGIOSGA018549, BGIOSGA003657, BGIOSGA019906, BGIOSGA002853, BGIOSGA011699, BGIOSGA002495, BGIOSGA038165, BGIOSGA029816, BGIOSGA011466,
BGIOSGA018768, BGIOSGA024119, BGIOSGA001195, BGIOSGA004100, BGIOSGA039084, BGIOSGA025015, BGIOSGA023921, BGIOSGA011828, BGIOSGA014208, BGIOSGA029443, BGIOSGA020514, BGIOSGA020652, BGIOSGA007727, BGIOSGA026698, BGIOSGA008331, BGIOSGA028454, BGIOSGA015752, BGIOSGA005705, BGIOSGA004296, BGIOSGA026021, BGIOSGA023571, BGIOSGA027323, BGIOSGA030411, BGIOSGA000321, BGIOSGA011139,
BGIOSGA038173, BGIOSGA005323, BGIOSGA036698, BGIOSGA022111, BGIOSGA002163, BGIOSGA022904, BGIOSGA019781, BGIOSGA006911, BGIOSGA006738, BGIOSGA006486, BGIOSGA010476, BGIOSGA031071, BGIOSGA024395, BGIOSGA023096, BGIOSGA008271, BGIOSGA027520, BGIOSGA032984, BGIOSGA025760, BGIOSGA027715, BGIOSGA004472, BGIOSGA034602, BGIOSGA036666, BGIOSGA023248, BGIOSGA029518, BGIOSGA030182,
BGIOSGA035377, BGIOSGA032109, BGIOSGA007126, BGIOSGA035088, BGIOSGA007833, BGIOSGA038115, BGIOSGA037371, BGIOSGA031942, BGIOSGA037615, BGIOSGA028610, BGIOSGA023286, BGIOSGA022410, BGIOSGA037751, BGIOSGA007291, BGIOSGA003115, BGIOSGA035852, BGIOSGA014103, BGIOSGA024110, BGIOSGA002711, BGIOSGA013621, BGIOSGA030809, BGIOSGA015096, BGIOSGA022251, BGIOSGA038618, BGIOSGA017111,
BGIOSGA033308, BGIOSGA001761, BGIOSGA003026, BGIOSGA037040, BGIOSGA009911, BGIOSGA017916, BGIOSGA005980, BGIOSGA001752, BGIOSGA022934, BGIOSGA006207, BGIOSGA015309, BGIOSGA003831, BGIOSGA008148, BGIOSGA029295, BGIOSGA022024, BGIOSGA010824, BGIOSGA035589, BGIOSGA029598, BGIOSGA021751, BGIOSGA022326, BGIOSGA031854, BGIOSGA006369, BGIOSGA016100, BGIOSGA024865, BGIOSGA015367,
BGIOSGA008927, BGIOSGA023049, BGIOSGA017365, BGIOSGA010972, BGIOSGA009655, BGIOSGA028414, BGIOSGA000404, BGIOSGA027027, BGIOSGA021522, BGIOSGA033280, BGIOSGA023857, BGIOSGA023416, BGIOSGA019196, BGIOSGA025741, BGIOSGA021221, BGIOSGA006098, BGIOSGA003228, BGIOSGA021764, BGIOSGA032160, BGIOSGA001975, BGIOSGA011908, BGIOSGA006595, BGIOSGA028678, BGIOSGA024312, BGIOSGA015762
